Organism: Zea mays
Source: PlantRegMap
Method: promoter motif matches that lie in conserved elements or pass the FunTFBS conservation filter

Targets with a functional binding site (FunTFBS) (12):
GRMZM2G025832 GRMZM2G052102 GRMZM2G058948 GRMZM2G075124 GRMZM2G083239 GRMZM2G095333 GRMZM2G176548 GRMZM2G179984 GRMZM2G356103 GRMZM2G418415 GRMZM2G458118 GRMZM6G314950

Targets with a motif in a conserved element (58):
GRMZM2G304132, GRMZM5G860810, GRMZM2G027563, GRMZM2G020775, GRMZM2G469593, GRMZM2G047422, GRMZM5G882520, GRMZM5G894432, GRMZM2G046286, GRMZM2G465764, AC205726.4_FG003, GRMZM2G075683, GRMZM2G083580, GRMZM2G020574, GRMZM2G041415, GRMZM5G834518, GRMZM5G866979, GRMZM2G179329, GRMZM2G433847, GRMZM2G138421, GRMZM2G081848, GRMZM5G866336, GRMZM2G172529, GRMZM5G866432, GRMZM2G092459,
GRMZM2G350165, GRMZM5G831452, AC195340.3_FG004, GRMZM2G169227, GRMZM2G000280, GRMZM2G022368, GRMZM2G120951, GRMZM2G069923, GRMZM2G079825, GRMZM2G379002, GRMZM2G130213, GRMZM2G082978, GRMZM2G151909, GRMZM5G811567, GRMZM2G147390, GRMZM2G321010, GRMZM2G108576, GRMZM2G095631, AC196710.3_FG013, GRMZM2G122277, GRMZM2G102138, GRMZM2G420310, GRMZM2G329885, GRMZM5G877110, GRMZM5G885990,
GRMZM2G033566, GRMZM2G441347, GRMZM2G375904, GRMZM2G030167, GRMZM2G135236, GRMZM2G006377, GRMZM5G890665, GRMZM2G105892

Regulon: GRMZM2G016020 targets
Family: MYB_related
